Organism: Secale cereale
Source: MapMan bin assignment (PLAZA 5.0)

Genes assigned to this bin (9):
GWHGASIY002095, GWHGASIY002096, GWHGASIY007202, GWHGASIY007205, GWHGASIY007206, GWHGASIY008376, GWHGASIY016987, GWHGASIY016988, GWHGASIY033596

MapMan bin: RNA processing > RNA modification > tRNA-derived fragment biogenesis > T2-type RNase (RNS)
Identifier: 16.5.11.1
Parent bin: RNA processing > RNA modification > tRNA-derived fragment biogenesis
